Organism: Arabidopsis thaliana
Source: MapMan bin assignment (PLAZA 5.0)

Genes assigned to this bin (2):
- CAF1a (Polynucleotidyl transferase, ribonuclease H-like superfamily protein)
- CAF1b (Polynucleotidyl transferase, ribonuclease H-like superfamily protein)

MapMan bin: RNA processing > RNA surveillance > mRNA deadenylation-dependent decay > mRNA deadenylation > CCR4-NOT complex > deadenylase component CAF1
Identifier: 16.4.2.1.2.2
Parent bin: RNA processing > RNA surveillance > mRNA deadenylation-dependent decay > mRNA deadenylation > CCR4-NOT complex
